D-Amino acid metabolism - Listeria welshimeri
KEGG pathway lwe00470
Organism: Listeria welshimeri (Prokaryotes > Bacteria > Bacilli > Listeria)
Genes are placed on KEGG's reference pathway by orthology. The organism may not use every step.
Class: Metabolism > Metabolism of other amino acids

Reactions:
* D-Ornithine <=> 5-Amino-2-oxopentanoic acid. D-Ornithine + 2-Oxo acid <=> 5-Amino-2-oxopentanoic acid + D-Amino acid (R02459, EC 2.6.1.21). Catalysed by D-alanine transaminase: dat (lwe1635).
* D-Arginine <=> 5-Guanidino-2-oxopentanoate. D-Arginine + 2-Oxo acid <=> 5-Guanidino-2-oxopentanoate + D-Amino acid (R02924, EC 2.6.1.21). Catalysed by D-alanine transaminase: dat.
* L-Alanine <=> D-Alanine (R00401, EC 5.1.1.1). Catalysed by alanine racemase: dal (lwe0868).
* D-Alanine <=> Pyruvate. D-Alanine + 2-Oxoglutarate <=> Pyruvate + D-Glutamate (R01148, EC 2.6.1.21). Catalysed by D-alanine transaminase: dat.
* D-Alanine => D-Alanyl-D-alanine. ATP + 2 D-Alanine <=> ADP + Orthophosphate + D-Alanyl-D-alanine (R01150, EC 6.3.2.4). Catalysed by D-alanine-D-alanine ligase: ddlA (lwe0848).
* D-Alanine <=> Pyruvate. D-Amino acid + Pyruvate <=> 2-Oxo acid + D-Alanine (R01344, EC 2.6.1.21). Catalysed by D-alanine transaminase: dat.
* D-Alanine => O-D-Alanyl-poly(ribitol phosphate). ATP + D-Alanine + Poly(ribitol phosphate) <=> AMP + Diphosphate + O-D-Alanyl-poly(ribitol phosphate) (R02718, EC 6.1.1.13). Catalysed by D-alanine--poly(phosphoribitol) ligase subunit 1: dltA (lwe0956); D-alanine--poly(phosphoribitol) ligase subunit 2: dltC (lwe0954).
* D-Glutamine => D-Glutamate. D-Glutamine + H2O <=> D-Glutamate + Ammonia (R01579, EC 3.5.1.2). Catalysed by phosphoribosylformylglycinamidine synthase subunit PurQ / glutaminase: purQ (lwe1788).
* D-Glutamate => UDP-N-acetylmuramoyl-L-alanyl-D-glutamate. ATP + UDP-N-acetylmuramoyl-L-alanine + D-Glutamate <=> ADP + Orthophosphate + UDP-N-acetylmuramoyl-L-alanyl-D-glutamate (R02783, EC 6.3.2.9). Catalysed by UDP-N-acetylmuramoylalanine--D-glutamate ligase: murD (lwe2050).
* N-Acetyl-D-glutamate <=> N-Acetyl-L-glutamate (R13097, EC 5.1.1.25). Catalysed by L-Ala-D/L-Glu epimerase / N-acetyl-D-glutamate racemase: lwe0135.
* L-Glutamate <=> D-Glutamate (R00260, EC 5.1.1.3). Catalysed by glutamate racemase: racE (lwe1192).
* D-Phenylalanine <=> Phenylpyruvate. D-Phenylalanine + 2-Oxoglutarate <=> Phenylpyruvate + D-Glutamate (R01582, EC 2.6.1.21). Catalysed by D-alanine transaminase: dat.
* LL-2,6-Diaminoheptanedioate <=> meso-2,6-Diaminoheptanedioate (R02735, EC 5.1.1.7). Catalysed by diaminopimelate epimerase: dapF (lwe2038).
* meso-2,6-Diaminoheptanedioate => L-Lysine. meso-2,6-Diaminoheptanedioate <=> L-Lysine + CO2 (R00451, EC 4.1.1.20). Catalysed by diaminopimelate decarboxylase: lysA (lwe1978).
* D-Lysine => 6-Amino-2-oxohexanoate. D-Lysine + 2-Oxo acid <=> 6-Amino-2-oxohexanoate + D-Amino acid (R02851, EC 2.6.1.21). Catalysed by D-alanine transaminase: dat.
